Organism: Propionibacterium cyclohexanicum. Proteins placed by automatic annotation (unreviewed entries).

Other members. Genes: SAMN05443377_10785 (A0A1H9RHP7)

Pathway: protein glycosylation (protein modification) in Propionibacterium cyclohexanicum.
